Aminobenzoate degradation - Pseudobacillus badius
KEGG pathway bbad00627
Organism: Pseudobacillus badius (Prokaryotes > Bacteria > Bacilli > Pseudobacillus)
Projected from a reference pathway through KEGG orthologs, so not all of it need apply to this organism.
Class: Metabolism > Xenobiotics biodegradation and metabolism

## Reactions
* Crotonoyl-CoA => (S)-3-Hydroxybutanoyl-CoA. (S)-3-Hydroxybutanoyl-CoA <=> Crotonoyl-CoA + H2O (R03026, EC 4.2.1.17). Catalysed by enoyl-CoA hydratase: K7T73_17850.
* 3-Hydroxy-5-oxohexanoate => 3-Hydroxy-5-oxohexanoyl-CoA. 3-Hydroxy-5-oxohexanoate + Acetyl-CoA <=> 3-Hydroxy-5-oxohexanoyl-CoA + Acetate (R07832, EC 2.8.3.8). Catalysed by acetate CoA/acetoacetate CoA-transferase alpha subunit: K7T73_14550.
